PpGpp biosynthesis in Marinobacter vulgaris

Class: Purine metabolism. Proteins placed by automatic annotation (unreviewed entries).

Sub-pathway: ppGpp from GDP
Step 1 of 1: guanosine-3',5'-bis(diphosphate) 3'-diphosphatase (EC 3.1.7.2). Genes: DIT71_16640 (A0A2V3ZFF4)
  guanosine 3',5'-bis(diphosphate) + H2O = GDP + diphosphate + H(+) [RHEA:14253]
